EMBL GEMs Neiella marina J221: Oxidative Phosphorylation
Organism: Neiella marina J221
21 reactions and 34 genes.
The model file names no subsystems; reactions are grouped by the subsystem or pathway that their identifiers have in BiGG, VMH, KEGG or MetaCyc, so a group may be only a fragment of its pathway.

1. Cytochrome oxidase bd (ubiquinol-8: 2 protons) (periplasm)
   2 H+ [cytosol] + 0.5 O2 [cytosol] + Ubiquinol-8 [cytosol] → H2O [cytosol] + Ubiquinone-8 [cytosol] + 2 H+ [periplasm]
   Genes: WP_087507053.1 and WP_087507054.1

2. Glucose dehydrogenase (ubiquinone-8 as acceptor) (periplasm)
   Ubiquinone-8 [cytosol] + D-Glucose [periplasm] + H2O [periplasm] → Ubiquinol-8 [cytosol] + D-Gluconate [periplasm] + H+ [periplasm]
   Genes: WP_087507056.1

3. NADH dehydrogenase (ubiquinone-8 )
   H+ + NADH + Ubiquinone-8 → NAD+ + Ubiquinol-8  (cytosol)
   Genes: WP_087507203.1

4. NADPH Quinone Reductase (Ubiquinone-8)
   H+ + NADPH + Ubiquinone-8 → NADP+ + Ubiquinol-8  (cytosol)
   Genes: WP_087505110.1 or WP_087506838.1

5. NAD transhydrogenase, EC 1.6.1.3
   NAD+ + NADPH → NADH + NADP+  (cytosol)
   Genes: WP_087507350.1 or (WP_087504292.1 and WP_087504293.1)

6. Nitrite Reductase (NADH), EC 1.7.1.4
   5 H+ + 3 NADH + Nitrite → 2 H2O + 3 NAD+ + Ammonium  (cytosol)
   Genes: (WP_087505943.1 and WP_087505944.1) or (WP_087505943.1 and WP_087507232.1) or (WP_087505944.1 and WP_087507233.1)

7. Succinate dehyrdogenase
   FADH2 + Ubiquinone-8 → FAD + Ubiquinol-8  (cytosol)
   Genes: WP_087505589.1 and WP_087505590.1 and WP_087505591.1 and WP_087505592.1

8. NAD(P) transhydrogenase, EC 1.6.1.1
   NADH [cytosol] + NADP+ [cytosol] + 2 H+ [extracellular space] → 2 H+ [cytosol] + NAD+ [cytosol] + NADPH [cytosol]
   Genes: WP_087504292.1 and WP_087504293.1

9. NAD(P) transhydrogenase (periplasm), EC 1.6.1.1
   NADH [cytosol] + NADP+ [cytosol] + 2 H+ [periplasm] → 2 H+ [cytosol] + NAD+ [cytosol] + NADPH [cytosol]
   Genes: WP_087504292.1 and WP_087504293.1

10. Thioredoxin reductase (NADPH), EC 1.8.1.9
   H+ + NADPH + Oxidized thioredoxin → NADP+ + Reduced thioredoxin  (cytosol)
   Genes: WP_087506515.1 or (WP_087504219.1 and WP_087506515.1)

11. CYO1b
   0.5 O2 + 2 Ferrocytochrome c C42H53FeN8O6S2 → H2O + 2 Ferricytochrome c  (cytosol)
   Genes: (WP_087504671.1 and WP_087504672.1 and WP_087504673.1 and WP_087504674.1) or (WP_087507416.1 and WP_087507418.1 and WP_087507420.1 and WP_087507443.1)

12. CYO1 KT
   2 H+ [cytosol] + Ubiquinol-8 [cytosol] + 2 Ferricytochrome c [cytosol] → Ubiquinone-8 [cytosol] + 2 H+ [periplasm] + 2 Ferrocytochrome c C42H53FeN8O6S2 [cytosol]
   Genes: WP_087506296.1 and WP_087506297.1 and WP_087506298.1

13. Dimethyl sulfoxide reductase (Menaquinol 8) (periplasm)
   Menaquinol 8 [cytosol] + Dimethyl sulfoxide [periplasm] → Menaquinone 8 [cytosol] + Dimethyl sulfide [periplasm] + H2O [periplasm]

14. NADH dehydrogenase (menaquinone-8 & 0 protons)
   H+ + Menaquinone 8 + NADH → Menaquinol 8 + NAD+  (cytosol)
   Genes: WP_087507203.1

15. Tetrathionate Dehydrogenase menaquinone 8  periplasm
   Menaquinol 8 [cytosol] + Tetrathionate [periplasm] → Menaquinone 8 [cytosol] + 2 H+ [periplasm] + 2 Thiosulfate [periplasm]

16. NADPH Quinone Reductase (Menaquinone-8)
   H+ + Menaquinone 8 + NADPH → Menaquinol 8 + NADP+  (cytosol)
   Genes: WP_087506838.1

17. Fumarate reductase
   Fumarate + Ubiquinol-8 → Ubiquinone-8 + Succinate  (cytosol)
   Genes: WP_087506880.1 and WP_087506881.1 and WP_087506882.1 and WP_087506883.1

18. Succinate dehydrogenase (irreversible)
   Ubiquinone-8 + Succinate → Fumarate + Ubiquinol-8  (cytosol)
   Genes: WP_087505589.1 and WP_087505590.1 and WP_087505591.1 and WP_087505592.1

19. NADH dehydrogenase (demethylmenaquinone-8 & 0 protons)
   2-Demethylmenaquinone 8 + H+ + NADH → 2-Demethylmenaquinol 8 + NAD+  (cytosol)
   Genes: WP_087507203.1

20. Trimethylamine N-oxide reductase (demethylmenaquinol 8) (periplasm)
   2-Demethylmenaquinol 8 [cytosol] + H+ [periplasm] + Trimethylamine N-oxide [periplasm] → 2-Demethylmenaquinone 8 [cytosol] + H2O [periplasm] + Trimethylamine [periplasm]

21. NADPH Quinone Reductase (2-Demethylmenaquinone-8)
   2-Demethylmenaquinone 8 + H+ + NADPH → 2-Demethylmenaquinol 8 + NADP+  (cytosol)
   Genes: WP_087506838.1

Genes: WP_087504671.1, WP_087504672.1, WP_087504673.1, WP_087504674.1, WP_087507416.1, WP_087507418.1, WP_087507420.1, WP_087507443.1, WP_087506296.1, WP_087506297.1, WP_087506298.1, WP_087507053.1, WP_087507054.1, WP_087506880.1, WP_087506881.1, WP_087506882.1, WP_087506883.1, WP_087507056.1, WP_087507203.1, WP_087505110.1, WP_087506838.1, WP_087507350.1, WP_087504292.1, WP_087504293.1, WP_087505943.1, WP_087505944.1, WP_087507232.1, WP_087507233.1, WP_087505589.1, WP_087505590.1, WP_087505591.1, WP_087505592.1, WP_087506515.1, WP_087504219.1